Pathway: Biosynthesis of various plant secondary metabolites - Allobosea sp. Tri-49
KEGG pathway boi00999
Organism: Allobosea sp. Tri-49 (Prokaryotes > Bacteria > Alphaproteobacteria > Allobosea)
Projected from a reference pathway through KEGG orthologs, so not all of it need apply to this organism.
Class: Metabolism > Biosynthesis of other secondary metabolites

[Reactions]
L-Methionine => S-Adenosyl-L-methionine. Orthophosphate + Diphosphate + S-Adenosyl-L-methionine <=> ATP + L-Methionine + H2O (R00177, EC 2.5.1.6). Catalysed by S-adenosylmethionine synthetase: BLM15_21195.
cis-beta-D-Glucosyl-2-hydroxycinnamate => cis-2-Hydroxycinnamate. cis-beta-D-Glucosyl-2-hydroxycinnamate + H2O <=> cis-2-Hydroxycinnamate + D-Glucose (R04998, EC 3.2.1.21). Catalysed by beta-glucosidase: BLM15_01130.
3-Dehydroshikimate => 3,5-Dehydroshikimate. 3-Dehydroshikimate + NADP+ <=> 3,5-Dehydroshikimate + NADPH + H+ (R12885, EC 1.1.1.25). Catalysed by shikimate dehydrogenase: BLM15_21355.
